Organism: Croceibacterium atlanticum 26DY36, genome GCF_001008165.2 (Alphaproteobacteria); 10 of 12 orthologous groups of one pathway present.

- ModA, ABC-type molybdate transport system, periplasmic component (COG0725): WYH_RS07795 (WP_053833671.1, 263 aa)
- ModB, ABC-type molybdate transport system, permease component (COG4149): WYH_RS07790 (WP_046903393.1, 233 aa)
- ModC, ABC-type molybdate transport system, ATPase component (COG4148): WYH_RS07785 (WP_046903392.1, 207 aa)
- MoaA, GTP 3',8-cyclase MoaA (COG2896; EC 4.1.99.22): WYH_RS06265 (WP_046903159.1, 334 aa)
- MoaC, Molybdenum cofactor biosynthesis enzyme MoaC (COG0315; EC 4.6.1.17): WYH_RS02985 (WP_046904752.1, 156 aa)
- MoaE, Molybdopterin synthase catalytic subunit MoaE (COG0314; EC 2.8.1.12): WYH_RS06255 (WP_046903157.1, 153 aa)
- MoaD, Molybdopterin synthase sulfur carrier subunit MoaD (COG1977; EC 2.8.1.12): WYH_RS06260 (WP_046903158.1, 80 aa)
- MobA, Molybdopterin-guanine dinucleotide biosynthesis protein A (COG0746; EC 2.7.7.77): WYH_RS13630 (WP_046904267.1, 176 aa)
- ThiF, Molybdopterin biosynthesis adenylyltransferase (COG0476; EC 2.7.7.80): WYH_RS08120 (WP_046903444.1, 257 aa)
- MoeA, Molybdopterin Mo-transferase (COG0303; EC 2.10.1.1): WYH_RS02990 (WP_046902652.1, 401 aa)
Not found in this genome: MobB (COG1763), MoaB (COG0521)

Pathway or system: Molybdopterin biosynthesis.
